Nucleotide salvage pathway in Corynebacterium sp HFH0082
Subsystem of AGORA2 Corynebacterium sp HFH0082, a genome-scale metabolic model of Corynebacterium sp HFH0082, version 2.01. It holds 4 reactions and 5 genes.

- Adenine + 5-Phospho-alpha-D-ribose 1-diphosphate → AMP + Diphosphate in the cytosol. Adenine Phosphoribosyltransferase (EC 2.4.2.7, 2.4.2.8), encoded by HMPREF1206_RS07320.
- Guanine + 5-Phospho-alpha-D-ribose 1-diphosphate → GMP + Diphosphate in the cytosol. Guanine Phosphoribosyltransferase (EC 2.4.2.22, 2.4.2.7, 2.4.2.8), encoded by HMPREF1206_RS00730 or HMPREF1206_RS00965.
- Hypoxanthine + 5-Phospho-alpha-D-ribose 1-diphosphate → IMP + Diphosphate in the cytosol. Hypoxanthine Phosphoribosyltransferase (Hypoxanthine) (EC 2.4.2.8), encoded by HMPREF1206_RS00730.
- 5-Phospho-alpha-D-ribose 1-diphosphate + uracil → Diphosphate + UMP in the cytosol. uracil phosphoribosyltransferase (EC 2.4.2.9), encoded by HMPREF1206_RS07425 and (HMPREF1206_RS07425 or HMPREF1206_RS04325).